D-serine degradation

Organism: Zea mays Ky21
Source: MaizeGDB_E2P2_Ky21 E2P2 pathway table (computationally predicted pathway/genome database)

Identifier: PWY0-1535
Pathway class: D-Amino Acid Degradation
Part of: D-serine metabolism
Linked pathways: D-serine -> serine racemization
Evidence in the reference record: experimental

Reactions in order:
1. D-serine => 2-aminoprop-2-enoate + H2O (RXN-15581)
   no enzyme is linked to this step in the database
2. 2-aminoprop-2-enoate => 2-iminopropanoate (RXN-15124; spontaneous)
3. 2-iminopropanoate + H2O => pyruvate + ammonium (EC 3.5.99.10; RXN-15127; spontaneous)
   enzyme: 2-iminobutanoate/2-iminopropanoate deaminase, encoded by Zm00031ab336030

Genes (1): Zm00031ab336030
